Enzyme classification > EC_2 transferases > EC_2.4 glycosyltransferase
Brachypodium distachyon, MapMan bin assignment (PLAZA 5.0)

Identifier: 50.2.4
Parent bin: Enzyme classification > EC_2 transferases

Genes assigned to this bin (195):
Bradi1g04903 Bradi1g10282 Bradi1g10831 Bradi1g26766 Bradi1g28180 Bradi1g70370 Bradi2g04747 Bradi2g19170 Bradi2g36323 Bradi2g44786 Bradi3g07558 Bradi3g07570 Bradi3g46552 Bradi3g46846 Bradi4g39370 Bradi5g03310 Bradi5g03320 Bradi5g24275 LOC100820838 LOC100820889 LOC100821072 LOC100821096 LOC100821189 LOC100821371 LOC100821518
LOC100821656 LOC100821659 LOC100821700 LOC100821815 LOC100821832 LOC100822029 LOC100822338 LOC100822761 LOC100823123 LOC100823163 LOC100824048 LOC100824241 LOC100824466 LOC100824556 LOC100824849 LOC100825072 LOC100825092 LOC100825168 LOC100825396 LOC100825473 LOC100825654 LOC100825704 LOC100826179 LOC100826246 LOC100826441
LOC100826500 LOC100826591 LOC100826684 LOC100826693 LOC100826715 LOC100826807 LOC100826813 LOC100827332 LOC100828056 LOC100828134 LOC100828434 LOC100828585 LOC100828652 LOC100828694 LOC100828883 LOC100829064 LOC100829181 LOC100829189 LOC100829644 LOC100829707 LOC100829786 LOC100829976 LOC100830139 LOC100830171 LOC100830404
LOC100830481 LOC100830513 LOC100830514 LOC100830821 LOC100830893 LOC100830946 LOC100831044 LOC100831105 LOC100831203 LOC100831515 LOC100831958 LOC100832117 LOC100832534 LOC100832562 LOC100832572 LOC100832739 LOC100832809 LOC100832844 LOC100832882 LOC100832930 LOC100833361 LOC100833588 LOC100833765 LOC100833802 LOC100833973
LOC100834807 LOC100834854 LOC100835161 LOC100835297 LOC100835382 LOC100835629 LOC100836339 LOC100836407 LOC100836532 LOC100836725 LOC100836799 LOC100836845 LOC100836966 LOC100837230 LOC100837291 LOC100837846 LOC100838131 LOC100838140 LOC100838243 LOC100838533 LOC100838538 LOC100838716 LOC100839018 LOC100839467 LOC100839593
LOC100839745 LOC100839786 LOC100839809 LOC100839863 LOC100840110 LOC100840228 LOC100840414 LOC100840798 LOC100840832 LOC100841252 LOC100841338 LOC100841352 LOC100842160 LOC100842202 LOC100842332 LOC100842523 LOC100842827 LOC100842856 LOC100842891 LOC100842947 LOC100843057 LOC100843131 LOC100843162 LOC100843314 LOC100843474
LOC100843520 LOC100843751 LOC100843771 LOC100843830 LOC100843904 LOC100844072 LOC100844084 LOC100844254 LOC100844351 LOC100844568 LOC100844716 LOC100844735 LOC100844806 LOC100844818 LOC100844845 LOC100844866 LOC100845036 LOC100845114 LOC100845422 LOC100845549 LOC100845640 LOC100845698 LOC100845806 LOC100845857 LOC100845891
LOC100846003 LOC100846154 LOC100846220 LOC100846278 LOC100846564 LOC100846612 LOC100846636 LOC100846735 LOC100846757 LOC100846796 LOC104582609 LOC104583120 LOC104584342 LOC104584741 LOC104584772 LOC106865839 LOC106866541 LOC112270133 LOC112270144 LOC112270858
